Viral life cycle - HIV-1 - Carnobacterium antarcticum
KEGG pathway carc03250
Organism: Carnobacterium antarcticum (Prokaryotes > Bacteria > Bacilli > Carnobacterium)
Genes are placed on KEGG's reference pathway by orthology. The organism may not use every step.
Class: Genetic Information Processing > Information processing in viruses

Genes
  NY10_505: Peptidyl-prolyl cis-trans isomerase [K03767; EC 5.2.1.8]
